MapMan bin: Solute transport > carrier-mediated transport > DMT superfamily > organic cation transporter (PUP)
Species: Punica granatum
Database: MapMan bin assignment (PLAZA 5.0)
Identifier: 24.2.1.6
Parent bin: Solute transport > carrier-mediated transport > DMT superfamily

Genes assigned to this bin (13):
PGR042G2762 PGR083G1312 PGR042G2898 PGR042G0457 PGR031G2566 PGR042G0284 PGR031G3976 PGR042G0102 PGR083G2222 PGR042G3722 PGR142G3143 PGR042G2826 PGR042G0820
